Glycerol degradation via glycerol kinase pathway in Mycoplasma anserisalpingitidis

Class: Polyol metabolism. Proteins placed by automatic annotation (unreviewed entries).

Sub-pathway: sn-glycerol 3-phosphate from glycerol
Step 1 of 1: glycerol kinase (EC 2.7.1.30). Genes: glpK (FRW55_02050, A0A5B8JZX7)
  glycerol + ATP = sn-glycerol 3-phosphate + ADP + H(+) [RHEA:21644]
